S-adenosyl-L-methionine biosynthesis in Desulfovibrio fairfieldensis

Class: Amino-acid biosynthesis. Proteins placed by automatic annotation (unreviewed entries).

Sub-pathway: S-adenosyl-L-methionine from L-methionine
Step 1 of 1: methionine adenosyltransferase (EC 2.5.1.6). Genes: metK (AXF13_14355, A0A0X8JMP2)
  L-methionine + ATP + H2O = S-adenosyl-L-methionine + phosphate + diphosphate [RHEA:21080]
